N(7)-methylguanine-tRNA biosynthesis in Mizugakiibacter sediminis

Class: tRNA modification. Proteins placed by automatic annotation (unreviewed entries).

Member: tRNA (guanine(46)-N(7))-methyltransferase (EC 2.1.1.33). Genes: trmB (MBSD_n0200, A0A0K8QKA6)
  guanosine(46) in tRNA + S-adenosyl-L-methionine = N(7)-methylguanosine(46) in tRNA + S-adenosyl-L-homocysteine [RHEA:42708]
